Organism: Verrucosispora sioxanthis. Proteins placed by automatic annotation (unreviewed entries).

Sub-pathway: UMP from uracil
Step 1 of 1: uracil phosphoribosyltransferase (EC 2.4.2.9). Genes: upp (ENC19_05965, A0A6M1KWA2)
  UMP + diphosphate = 5-phospho-alpha-D-ribose 1-diphosphate + uracil [RHEA:13017]

Pathway: UMP biosynthesis via salvage pathway (pyrimidine metabolism) in Verrucosispora sioxanthis.
